# Teichoic acid biosynthesis - Rosistilla carotiformis
KEGG pathway rcf00552
Organism: Rosistilla carotiformis (Prokaryotes > Bacteria > Planctomycetota > Rosistilla)
Derived from the reference map by orthology, which does not show that the pathway is active here.
Only part of this genome's gene assignments is listed here.
Class: Metabolism > Glycan biosynthesis and metabolism

Reactions
- di-trans,poly-cis-Undecaprenyl diphosphate => di-trans,poly-cis-Undecaprenyl phosphate. di-trans,poly-cis-Undecaprenyl diphosphate + H2O <=> di-trans,poly-cis-Undecaprenyl phosphate + Orthophosphate (R05627, EC 3.6.1.27). Catalysed by undecaprenyl-diphosphatase: uppP (Poly24_53530).
- UDP-N-acetyl-D-glucosamine + di-trans,poly-cis-Undecaprenyl phosphate => N-Acetyl-alpha-D-glucosaminyl-diphospho-ditrans,octacis-undecaprenol. UDP-N-acetyl-D-glucosamine + di-trans,poly-cis-Undecaprenyl phosphate <=> N-Acetyl-alpha-D-glucosaminyl-diphospho-ditrans,octacis-undecaprenol + UMP (R12859, EC 2.7.8.33). Catalysed by UDP-GlcNAc:undecaprenyl-phosphate/decaprenyl-phosphate GlcNAc-1-phosphate transferase: Poly24_03760, Poly24_10920.
- N-Acetyl-alpha-D-glucosaminyl-diphospho-ditrans,octacis-undecaprenol + UDP-N-acetyl-D-mannosamine => N-Acetyl-beta-D-mannosaminyl-(1->4)-N-acetyl-alpha-D-glucosaminyl-diphospho-ditrans,octacis-undecaprenol. UDP-N-acetyl-D-mannosamine + N-Acetyl-alpha-D-glucosaminyl-diphospho-ditrans,octacis-undecaprenol <=> N-Acetyl-beta-D-mannosaminyl-(1->4)-N-acetyl-alpha-D-glucosaminyl-diphospho-ditrans,octacis-undecaprenol + UDP (R06129, EC 2.4.1.187). Catalysed by N-acetylglucosaminyldiphosphoundecaprenol N-acetyl-beta-D-mannosaminyltransferase: tagA_1 (Poly24_12240).
